Mannan Metabolism in Agromyces subbeticus DSM 16689
Subsystem of EMBL GEMs Agromyces subbeticus DSM 16689, a genome-scale metabolic model of Agromyces subbeticus DSM 16689. It holds 3 reactions and 1 gene.
The model file names no subsystems; reactions are grouped by the subsystem or pathway that their identifiers have in BiGG, VMH, KEGG or MetaCyc, so a group may be only a fragment of its pathway.

reaction | equation | compartment | EC | gene rule | PMID
MANA3: Mannase | H2O + Mannotetraose -> D-Mannose + Mannotriose (beta-1,4) | cytosol | - | WP_051159152.1 | -
MANA2: Mannase | H2O + Mannotriose (beta-1,4) -> D-Mannose + Mannobiose (beta-1,4) | cytosol | - | WP_051159152.1 | -
MANA1: Mannase | H2O + Mannobiose (beta-1,4) -> 2 D-Mannose | cytosol | - | WP_051159152.1 | -